Glycerophospholipid metabolism in Bacteroides uniformis ERR2230141
Subsystem of AGORA2 Bacteroides uniformis ERR2230141, a genome-scale metabolic model of Bacteroides uniformis ERR2230141, version 2.01. It holds 125 reactions and 19 genes.

1. 1-tetradecanoyl-sn-glycerol 3-phosphate O-acyltransferase (n-C12:0), EC 2.3.1.51
   1-acyl-sn-glycerol 3-phosphate(2-) + Dodecanoyl-ACP (n-C12:0ACP) => acyl carrier protein + 1,2-didodecanoyl-sn-glycerol 3-phosphate  (cytosol)
   Genes: ERR2230141.contigs.RAST.CDS.2615

2. 2-methylbutanoyl-CoA[acyl-carrier-protein] transferase, EC 2.3.1.180
   2-methylbutanoyl-CoA(4-) + acyl carrier protein <=> 2-methylbutanoyl-ACP,2-methylbutyryl-ACP + CoA  (cytosol)
   Genes: ERR2230141.contigs.RAST.CDS.2183

3. 14-methyl-hexa-decanoyl-ACP[acyl-carrier-protein] transferase, EC 2.3.1.180
   14-methyl-hexa-decanoyl-ACP + CoA <=> acyl carrier protein + fa12coa,Anteiso-C17:0 CoA Anteisoheptadecanoyl-CoA  (cytosol)
   Genes: ERR2230141.contigs.RAST.CDS.2183

4. 12-methyl-tetra-decanoyl-ACP[acyl-carrier-protein] transferase, EC 2.3.1.180
   12-methyl-tetra-decanoyl-ACP + CoA <=> acyl carrier protein + fa4coa,Anteiso-C15:0 CoA Anteisopentadecanoyl-CoA  (cytosol)
   Genes: ERR2230141.contigs.RAST.CDS.2183

5. 2-methylpropionyl-CoA[acyl-carrier-protein] transferase, EC 2.3.1.180
   acyl carrier protein + isobutyryl-CoA(4-) <=> 2-methylpropionyl-ACP,isobutyryl-ACP + CoA  (cytosol)
   Genes: ERR2230141.contigs.RAST.CDS.2183

6. 14-methyl-pentadecanoyl-ACP[acyl-carrier-protein] transferase, EC 2.3.1.180
   14-methyl-pentadecanoyl-ACP + CoA <=> acyl carrier protein + fa6coa,Iso-C16:0 CoA Isohexadecanoyl-CoA  (cytosol)
   Genes: ERR2230141.contigs.RAST.CDS.2183

7. 15-methyl-hexa-decanoyl-ACP[acyl-carrier-protein] transferase, EC 2.3.1.180
   15-methyl-hexa-decanoyl-ACP + CoA <=> acyl carrier protein + fa11coa, Iso-C17:0 CoA Isoheptadecanoyl-CoA  (cytosol)
   Genes: ERR2230141.contigs.RAST.CDS.2183

8. 13-methyl-tetra-decanoyl-ACP[acyl-carrier-protein] transferase, EC 2.3.1.180
   13-methyl-tetra-decanoyl-ACP + CoA <=> acyl carrier protein + fa3coa,Iso-C15:0 CoA Isopentadecanoyl-CoA  (cytosol)
   Genes: ERR2230141.contigs.RAST.CDS.2183

9. 12-methyl-tridecanoyl-ACP[acyl-carrier-protein] transferase, EC 2.3.1.180
   12-methyl-tridecanoyl-ACP + CoA <=> acyl carrier protein + fa1coa,Iso-C14:0 CoA Isotetradecanoyl-CoA  (cytosol)
   Genes: ERR2230141.contigs.RAST.CDS.2183

10. 3-methylbutanoyl-CoA[acyl-carrier-protein] transferase, EC 2.3.1.180
   acyl carrier protein + Isovaleryl-CoA <=> 3-methylbutanoyl-ACP,isovaleryl-ACP + CoA  (cytosol)
   Genes: ERR2230141.contigs.RAST.CDS.2183

11. hexadecanoyl-ACP[acyl-carrier-protein] transferase, EC 2.3.1.180
   CoA + Palmitoyl-ACP (n-C16:0ACP) <=> acyl carrier protein + Palmitoyl-CoA (n-C16:0CoA)  (cytosol)
   Genes: ERR2230141.contigs.RAST.CDS.2183

12. stearyl-ACP[acyl-carrier-protein] transferase, EC 2.3.1.180
   CoA + Octadecanoyl-ACP (n-C18:0ACP) <=> acyl carrier protein + Stearoyl-CoA (n-C18:0CoA)  (cytosol)
   Genes: ERR2230141.contigs.RAST.CDS.2183

13. tetradecanoyl-ACP[acyl-carrier-protein] transferase, EC 2.3.1.180
   CoA + Myristoyl-ACP (n-C14:0ACP) <=> acyl carrier protein + Tetradecanoyl-CoA (n-C14:0CoA)  (cytosol)
   Genes: ERR2230141.contigs.RAST.CDS.2183

14. myristoyl-1-acylglycerol-3-phosphate O-acyltransferase, EC 2.3.1.51
   1-tetradecanoyl-sn-glycerol 3-phosphate + Tetradecanoyl-CoA (n-C14:0CoA) => CoA + 1,2-ditetradecanoyl-sn-glycerol 3-phosphate  (cytosol)
   Genes: ERR2230141.contigs.RAST.CDS.2615

15. CDP-diacylglycerol synthetase (n-C14:0), EC 2.7.7.41
   CTP + H+ + 1,2-ditetradecanoyl-sn-glycerol 3-phosphate => CDP-1,2-ditetradecanoylglycerol + Diphosphate  (cytosol)
   Genes: ERR2230141.contigs.RAST.CDS.434

16. Phosphatidylglycerol synthase (n-C14:0), EC 2.7.8.5
   CDP-1,2-ditetradecanoylglycerol + Glycerol 3-phosphate => CMP + H+ + Phosphatidylglycerophosphate (ditetradecanoyl, n-C14:0)  (cytosol)
   Genes: ERR2230141.contigs.RAST.CDS.2642

17. phosphatidylglycerol phosphate phosphatase (n-C14:0), EC 3.1.3.27
   H2O + Phosphatidylglycerophosphate (ditetradecanoyl, n-C14:0) => Phosphatidylglycerol (ditetradecanoyl, n-C14:0) + phosphate  (cytosol)
   Genes: ERR2230141.contigs.RAST.CDS.2644

18. myristoyl-cardiolipin synthase, EC 2.7.8.-
   2 Phosphatidylglycerol (ditetradecanoyl, n-C14:0) <=> cardiolipin (tetratetradecanoyl, n-C14:0) + Glycerol  (cytosol)
   Genes: ERR2230141.contigs.RAST.CDS.4184 or ERR2230141.contigs.RAST.CDS.453

19. palmitoyl-cardiolipin synthase, EC 2.7.8.-
   2 Phosphatidylglycerol (dihexadecanoyl, n-C16:0) <=> cardiolipin (tetrahexadecanoyl, n-C16:0) + Glycerol  (cytosol)
   Genes: ERR2230141.contigs.RAST.CDS.4184 or ERR2230141.contigs.RAST.CDS.453

20. stearoyl-cardiolipin synthase, EC 2.7.8.-
   2 Phosphatidylglycerol (dioctadecanoyl, n-C18:0) <=> cardiolipin (tetraoctadecanoyl, n-C18:0) + Glycerol  (cytosol)
   Genes: ERR2230141.contigs.RAST.CDS.4184 or ERR2230141.contigs.RAST.CDS.453

21. anteisopentadecanoyl-cardiolipin synthase, EC 2.7.8.-
   2 Phosphatidylglycerol (12-methyl-tetradecanoyl, anteiso-C15) <=> cardiolipin (12-methyl-tetradecanoyl, anteiso-C15) + Glycerol  (cytosol)
   Genes: ERR2230141.contigs.RAST.CDS.453 or ERR2230141.contigs.RAST.CDS.4184

22. anteisoheptadecanoyl-cardiolipin synthase, EC 2.7.8.-
   2 Phosphatidylglycerol (14-methyl-hexadecanoyl, anteiso-C17) <=> cardiolipin (14-methyl-hexadecanoyl, anteiso-C17) + Glycerol  (cytosol)
   Genes: ERR2230141.contigs.RAST.CDS.4184 or ERR2230141.contigs.RAST.CDS.453

23. isotetradecanoyl-cardiolipin synthase, EC 2.7.8.-
   2 Phosphatidylglycerol (12-methyltridecanoyl, iso-C14) <=> cardiolipin (12-methyl-tridecanoyl, iso-C14) + Glycerol  (cytosol)
   Genes: ERR2230141.contigs.RAST.CDS.453 or ERR2230141.contigs.RAST.CDS.4184

24. isopentadecanoyl-cardiolipin synthase, EC 2.7.8.-
   2 Phosphatidylglycerol (13-methyltetradecanoyl, iso-C15) <=> cardiolipin (13-methyl-tetradecanoyl, iso-C15) + Glycerol  (cytosol)
   Genes: ERR2230141.contigs.RAST.CDS.453 or ERR2230141.contigs.RAST.CDS.4184

25. isohexadecanoyl-cardiolipin synthase, EC 2.7.8.-
   2 Phosphatidylglycerol (14-methylpentadecanoyl, iso-C16) <=> cardiolipin (14-methyl-pentadecanoyl, iso-C16) + Glycerol  (cytosol)
   Genes: ERR2230141.contigs.RAST.CDS.4184 or ERR2230141.contigs.RAST.CDS.453

26. isoheptadecanoyl-cardiolipin synthase, EC 2.7.8.-
   2 Phosphatidylglycerol (15-methyl-hexadecanoyl, iso-C17) <=> cardiolipin (15-methyl-hexadecanoyl, iso-C17) + Glycerol  (cytosol)
   Genes: ERR2230141.contigs.RAST.CDS.4184 or ERR2230141.contigs.RAST.CDS.453

27. Glycerol Kinase, EC 2.7.1.30
   ATP + Glycerol => ADP + Glycerol 3-phosphate + H+  (cytosol)
   Genes: ERR2230141.contigs.RAST.CDS.3597

28. anteisoheptadecanoyl-glycerol-3-phosphate O-acyltransferase, EC 2.3.1.15
   fa12coa,Anteiso-C17:0 CoA Anteisoheptadecanoyl-CoA + Glycerol 3-phosphate => 1-anteisoheptadecanoyl-sn-glycerol 3-phosphate (14-methyl-hexadecanoyl, anteiso-C17) + CoA  (cytosol)

29. anteisoheptadecanoyl-1-acylglycerol-3-phosphate O-acyltransferase, EC 2.3.1.51
   1-anteisoheptadecanoyl-sn-glycerol 3-phosphate (14-methyl-hexadecanoyl, anteiso-C17) + fa12coa,Anteiso-C17:0 CoA Anteisoheptadecanoyl-CoA => CoA + 1,2-dianteisoheptadecanoyl-sn-glycerol 3-phosphate (14-methyl-hexadecanoyl, anteiso-C17)  (cytosol)
   Genes: ERR2230141.contigs.RAST.CDS.2615

30. anteisoheptadecanoyl-phosphatidate cytidylyltransferase, EC 2.7.7.41
   CTP + H+ + 1,2-dianteisoheptadecanoyl-sn-glycerol 3-phosphate (14-methyl-hexadecanoyl, anteiso-C17) => CDP-1,2-dianteisoheptadecanoylglycerol (14-methyl-hexadecanoyl, anteiso-C17) + Diphosphate  (cytosol)
   Genes: ERR2230141.contigs.RAST.CDS.434

31. anteisoheptadecanoyl-CDPdiacylglycerolsn-glycerol-3-phosphate 3-phosphatidyltransferase, EC 2.7.8.5
   CDP-1,2-dianteisoheptadecanoylglycerol (14-methyl-hexadecanoyl, anteiso-C17) + Glycerol 3-phosphate => CMP + H+ + Phosphatidylglycerophosphate (14-methyl-hexadecanoyl, anteiso-C17)  (cytosol)
   Genes: ERR2230141.contigs.RAST.CDS.2642

32. anteisoheptadecanoyl-Phosphatidylglycerophosphate phosphohydrolase, EC 3.1.3.27
   H2O + Phosphatidylglycerophosphate (14-methyl-hexadecanoyl, anteiso-C17) => Phosphatidylglycerol (14-methyl-hexadecanoyl, anteiso-C17) + phosphate  (cytosol)
   Genes: ERR2230141.contigs.RAST.CDS.2644

33. anteisoheptadecanoyl-CDPdiacylglycerol-serine O-phosphatidyltransferase, EC 2.7.8.8
   CDP-1,2-dianteisoheptadecanoylglycerol (14-methyl-hexadecanoyl, anteiso-C17) + L-serine => CMP + H+ + Phosphatidylserine (14-methyl-hexadecanoyl, anteiso-C17)  (cytosol)
   Genes: ERR2230141.contigs.RAST.CDS.1945

34. anteisoheptadecanoyl-phosphatidylserine decarboxylase, EC 4.1.1.65
   H+ + Phosphatidylserine (14-methyl-hexadecanoyl, anteiso-C17) => CO2 + Phosphatidylethanolamine (14-methyl-hexadecanoyl, anteiso-C17)  (cytosol)
   Genes: ERR2230141.contigs.RAST.CDS.1944

35. isoheptadecanoyl-glycerol-3-phosphate O-acyltransferase, EC 2.3.1.15
   Glycerol 3-phosphate + fa11coa, Iso-C17:0 CoA Isoheptadecanoyl-CoA => 1-isoheptadecanoyl-sn-glycerol 3-phosphate (15-methyl-hexadecanoyl, iso-C17) + CoA  (cytosol)

36. isoheptadecanoyl-1-acylglycerol-3-phosphate O-acyltransferase, EC 2.3.1.51
   1-isoheptadecanoyl-sn-glycerol 3-phosphate (15-methyl-hexadecanoyl, iso-C17) + fa11coa, Iso-C17:0 CoA Isoheptadecanoyl-CoA => CoA + 1,2-diisoheptadecanoyl-sn-glycerol 3-phosphate (15-methyl-hexadecanoyl, iso-C17)  (cytosol)
   Genes: ERR2230141.contigs.RAST.CDS.2615

37. isoheptadecanoyl-phosphatidate cytidylyltransferase, EC 2.7.7.41
   CTP + H+ + 1,2-diisoheptadecanoyl-sn-glycerol 3-phosphate (15-methyl-hexadecanoyl, iso-C17) => CDP-1,2-diisoheptadecanoylglycerol (15-methyl-hexadecanoyl, iso-C17) + Diphosphate  (cytosol)
   Genes: ERR2230141.contigs.RAST.CDS.434

38. isoheptadecanoyl-CDPdiacylglycerolsn-glycerol-3-phosphate 3-phosphatidyltransferase, EC 2.7.8.5
   CDP-1,2-diisoheptadecanoylglycerol (15-methyl-hexadecanoyl, iso-C17) + Glycerol 3-phosphate => CMP + H+ + Phosphatidylglycerophosphate (15-methyl-hexadecanoyl, iso-C17)  (cytosol)
   Genes: ERR2230141.contigs.RAST.CDS.2642

39. isoheptadecanoyl-Phosphatidylglycerophosphate phosphohydrolase, EC 3.1.3.27
   H2O + Phosphatidylglycerophosphate (15-methyl-hexadecanoyl, iso-C17) => Phosphatidylglycerol (15-methyl-hexadecanoyl, iso-C17) + phosphate  (cytosol)
   Genes: ERR2230141.contigs.RAST.CDS.2644

40. isoheptadecanoyl-CDPdiacylglycerol-serine O-phosphatidyltransferase, EC 2.7.8.8
   CDP-1,2-diisoheptadecanoylglycerol (15-methyl-hexadecanoyl, iso-C17) + L-serine => CMP + H+ + Phosphatidylserine (15-methyl-hexadecanoyl, iso-C17)  (cytosol)
   Genes: ERR2230141.contigs.RAST.CDS.1945

41. isoheptadecanoyl-phosphatidylserine decarboxylase, EC 4.1.1.65
   H+ + Phosphatidylserine (15-methyl-hexadecanoyl, iso-C17) => CO2 + Phosphatidylethanolamine (15-methyl-hexadecanoyl, iso-C17)  (cytosol)
   Genes: ERR2230141.contigs.RAST.CDS.1944

42. glycerol-3-phosphate cytidylyltransferase, EC 2.7.7.39
   CTP + Glycerol 3-phosphate + H+ => CDPglycerol + Diphosphate  (cytosol)
   Genes: ERR2230141.contigs.RAST.CDS.898

43. Glycerol-3-Phosphate Dehydrogenase (NAD), EC 1.1.1.94
   Glycerol 3-phosphate + NAD+ <=> Dihydroxyacetone phosphate + H+ + NADH  (cytosol)
   Genes: ERR2230141.contigs.RAST.CDS.4233

44. Alkaline Phosphatase, EC 3.1.3.1
   Dihydroxyacetone phosphate + H2O => glycerone + phosphate  (cytosol)
   Genes: ERR2230141.contigs.RAST.CDS.3652 or ERR2230141.contigs.RAST.CDS.3982 or ERR2230141.contigs.RAST.CDS.1275

45. glycerol-3-phosphate dehydrogenase (NADP), EC 1.1.1.94
   Glycerol 3-phosphate + NADP+ => Dihydroxyacetone phosphate + H+ + NADPH  (cytosol)
   Genes: ERR2230141.contigs.RAST.CDS.4233

46. Phosphatidylglycerol synthase (n-C12:0), EC 2.7.8.5
   CDP-1,2-didodecanoylglycerol + Glycerol 3-phosphate => CMP + H+ + Phosphatidylglycerophosphate (didodecanoyl, n-C12:0)  (cytosol)
   Genes: ERR2230141.contigs.RAST.CDS.2642

47. phosphatidylglycerol phosphate phosphatase (n-C14:0), EC 3.1.3.27
   H2O + Phosphatidylglycerophosphate (didodecanoyl, n-C12:0) => Phosphatidylglycerol (didodecanoyl, n-C12:0) + phosphate  (cytosol)
   Genes: ERR2230141.contigs.RAST.CDS.2644

48. Phosphatidylglycerol synthase (n-C14:1), EC 2.7.8.5
   CDP-1,2-ditetradec-7-enoylglycerol + Glycerol 3-phosphate => CMP + H+ + Phosphatidylglycerophosphate (ditetradec-7-enoyl, n-C14:1)  (cytosol)
   Genes: ERR2230141.contigs.RAST.CDS.2642

49. phosphatidylglycerol phosphate phosphatase (n-C14:1), EC 3.1.3.27
   H2O + Phosphatidylglycerophosphate (ditetradec-7-enoyl, n-C14:1) => Phosphatidylglycerol (ditetradec-7-enoyl, n-C14:1) + phosphate  (cytosol)
   Genes: ERR2230141.contigs.RAST.CDS.2644

50. Phosphatidylglycerol synthase (n-C16:0), EC 2.7.8.5
   CDP-1,2-dihexadecanoylglycerol + Glycerol 3-phosphate => CMP + H+ + Phosphatidylglycerophosphate (dihexadecanoyl, n-C16:0)  (cytosol)
   Genes: ERR2230141.contigs.RAST.CDS.2642

51. phosphatidylglycerol phosphate phosphatase (n-C16:0), EC 3.1.3.27
   H2O + Phosphatidylglycerophosphate (dihexadecanoyl, n-C16:0) => Phosphatidylglycerol (dihexadecanoyl, n-C16:0) + phosphate  (cytosol)
   Genes: ERR2230141.contigs.RAST.CDS.2644

52. Phosphatidylglycerol synthase (n-C16:1), EC 2.7.8.5
   CDP-1,2-dihexadec-9-enoylglycerol + Glycerol 3-phosphate => CMP + H+ + Phosphatidylglycerophosphate (dihexadec-9-enoyl, n-C16:1)  (cytosol)
   Genes: ERR2230141.contigs.RAST.CDS.2642

53. phosphatidylglycerol phosphate phosphatase (n-C16:1), EC 3.1.3.27
   H2O + Phosphatidylglycerophosphate (dihexadec-9-enoyl, n-C16:1) => Phosphatidylglycerol (dihexadec-9-enoyl, n-C16:1) + phosphate  (cytosol)
   Genes: ERR2230141.contigs.RAST.CDS.2644

54. Phosphatidylglycerol synthase (n-C18:0), EC 2.7.8.5
   CDP-1,2-dioctadecanoylglycerol + Glycerol 3-phosphate => CMP + H+ + Phosphatidylglycerophosphate (dioctadecanoyl, n-C18:0)  (cytosol)
   Genes: ERR2230141.contigs.RAST.CDS.2642

55. phosphatidylglycerol phosphate phosphatase (n-C18:0), EC 3.1.3.27
   H2O + Phosphatidylglycerophosphate (dioctadecanoyl, n-C18:0) => Phosphatidylglycerol (dioctadecanoyl, n-C18:0) + phosphate  (cytosol)
   Genes: ERR2230141.contigs.RAST.CDS.2644

56. Phosphatidylglycerol synthase (n-C18:1), EC 2.7.8.5
   CDP-1,2-dioctadec-11-enoylglycerol + Glycerol 3-phosphate => CMP + H+ + Phosphatidylglycerophosphate (dioctadec-11-enoyl, n-C18:1)  (cytosol)
   Genes: ERR2230141.contigs.RAST.CDS.2642

57. phosphatidylglycerol phosphate phosphatase (n-C18:1), EC 3.1.3.27
   H2O + Phosphatidylglycerophosphate (dioctadec-11-enoyl, n-C18:1) => Phosphatidylglycerol (dioctadec-11-enoyl, n-C18:1) + phosphate  (cytosol)
   Genes: ERR2230141.contigs.RAST.CDS.2644

58. anteisopentadecanoyl-CDPdiacylglycerolsn-glycerol-3-phosphate 3-phosphatidyltransferase, EC 2.7.8.5
   CDP-1,2-dianteisopentadecanoylglycerol (12-methyl-tetradecanoyl, anteiso-C15) + Glycerol 3-phosphate => CMP + H+ + Phosphatidylglycerophosphate (12-methyl-tetradecanoyl, anteiso-C15)  (cytosol)
   Genes: ERR2230141.contigs.RAST.CDS.2642

59. anteisopentadecanoyl-Phosphatidylglycerophosphate phosphohydrolase, EC 3.1.3.27
   H2O + Phosphatidylglycerophosphate (12-methyl-tetradecanoyl, anteiso-C15) => Phosphatidylglycerol (12-methyl-tetradecanoyl, anteiso-C15) + phosphate  (cytosol)
   Genes: ERR2230141.contigs.RAST.CDS.2644

60. isotetradecanoyl-CDPdiacylglycerolsn-glycerol-3-phosphate 3-phosphatidyltransferase, EC 2.7.8.5
   CDP-1,2-diisotetradecanoylglycerol (12-methyl-tridecanoyl, iso-C14) + Glycerol 3-phosphate => CMP + H+ + Phosphatidylglycerophosphate (12-methyltridecanoyl, iso-C14)  (cytosol)
   Genes: ERR2230141.contigs.RAST.CDS.2642

61. isotetradecanoyl-Phosphatidylglycerophosphate phosphohydrolase, EC 3.1.3.27
   H2O + Phosphatidylglycerophosphate (12-methyltridecanoyl, iso-C14) => Phosphatidylglycerol (12-methyltridecanoyl, iso-C14) + phosphate  (cytosol)
   Genes: ERR2230141.contigs.RAST.CDS.2644

62. isopentadecanoyl-CDPdiacylglycerolsn-glycerol-3-phosphate 3-phosphatidyltransferase, EC 2.7.8.5
   CDP-1,2-diisopentadecanoylglycerol (13-methyl-tetradecanoyl, iso-C15) + Glycerol 3-phosphate => CMP + H+ + Phosphatidylglycerophosphate (13-methyltetradecanoyl, iso-C15)  (cytosol)
   Genes: ERR2230141.contigs.RAST.CDS.2642

63. isopentadecanoyl-Phosphatidylglycerophosphate phosphohydrolase, EC 3.1.3.27
   H2O + Phosphatidylglycerophosphate (13-methyltetradecanoyl, iso-C15) => Phosphatidylglycerol (13-methyltetradecanoyl, iso-C15) + phosphate  (cytosol)
   Genes: ERR2230141.contigs.RAST.CDS.2644

64. isohexadecanoyl-CDPdiacylglycerolsn-glycerol-3-phosphate 3-phosphatidyltransferase, EC 2.7.8.5
   CDP-1,2-diisohexadecanoylglycerol (14-methyl-pentadecanoyl, iso-C16) + Glycerol 3-phosphate => CMP + H+ + Phosphatidylglycerophosphate (14-methylpentadecanoyl, iso-C16)  (cytosol)
   Genes: ERR2230141.contigs.RAST.CDS.2642

65. isohexadecanoyl-Phosphatidylglycerophosphate phosphohydrolase, EC 3.1.3.27
   H2O + Phosphatidylglycerophosphate (14-methylpentadecanoyl, iso-C16) => Phosphatidylglycerol (14-methylpentadecanoyl, iso-C16) + phosphate  (cytosol)
   Genes: ERR2230141.contigs.RAST.CDS.2644

66. Phosphatidylserine syntase (n-C14:0), EC 2.7.8.8
   CDP-1,2-ditetradecanoylglycerol + L-serine => CMP + H+ + phosphatidylserine (ditetradecanoyl, n-C14:0)  (cytosol)
   Genes: ERR2230141.contigs.RAST.CDS.1945

67. Phosphatidylserine decarboxylase (n-C14:0), EC 4.1.1.65
   H+ + phosphatidylserine (ditetradecanoyl, n-C14:0) => CO2 + phosphatidylethanolamine (ditetradecanoyl, n-C14:0)  (cytosol)
   Genes: ERR2230141.contigs.RAST.CDS.1944

68. stearoyl-1-acylglycerol-3-phosphate O-acyltransferase, EC 2.3.1.51
   1-octadecanoyl-sn-glycerol 3-phosphate + Stearoyl-CoA (n-C18:0CoA) => CoA + 1,2-dioctadecanoyl-sn-glycerol 3-phosphate  (cytosol)
   Genes: ERR2230141.contigs.RAST.CDS.2615

69. CDP-diacylglycerol synthetase (n-C18:0), EC 2.7.7.41
   CTP + H+ + 1,2-dioctadecanoyl-sn-glycerol 3-phosphate => CDP-1,2-dioctadecanoylglycerol + Diphosphate  (cytosol)
   Genes: ERR2230141.contigs.RAST.CDS.434

70. Phosphatidylserine syntase (n-C18:0), EC 2.7.8.8
   CDP-1,2-dioctadecanoylglycerol + L-serine => CMP + H+ + phosphatidylserine (dioctadecanoyl, n-C18:0)  (cytosol)
   Genes: ERR2230141.contigs.RAST.CDS.1945

71. Phosphatidylserine decarboxylase (n-C18:0), EC 4.1.1.65
   H+ + phosphatidylserine (dioctadecanoyl, n-C18:0) => CO2 + phosphatidylethanolamine (dioctadecanoyl, n-C18:0)  (cytosol)
   Genes: ERR2230141.contigs.RAST.CDS.1944

72. palmitoyl-1-acylglycerol-3-phosphate O-acyltransferase, EC 2.3.1.51
   1-hexadecanoyl-sn-glycerol 3-phosphate + Palmitoyl-CoA (n-C16:0CoA) => CoA + 1,2-dihexadecanoyl-sn-glycerol 3-phosphate  (cytosol)
   Genes: ERR2230141.contigs.RAST.CDS.2615

73. CDP-diacylglycerol synthetase (n-C16:0), EC 2.7.7.41
   CTP + H+ + 1,2-dihexadecanoyl-sn-glycerol 3-phosphate => CDP-1,2-dihexadecanoylglycerol + Diphosphate  (cytosol)
   Genes: ERR2230141.contigs.RAST.CDS.434

74. Phosphatidylserine syntase (n-C16:0), EC 2.7.8.8
   CDP-1,2-dihexadecanoylglycerol + L-serine => CMP + H+ + phosphatidylserine (dihexadecanoyl, n-C16:0)  (cytosol)
   Genes: ERR2230141.contigs.RAST.CDS.1945

75. Phosphatidylserine decarboxylase (n-C16:0), EC 4.1.1.65
   H+ + phosphatidylserine (dihexadecanoyl, n-C16:0) => CO2 + phosphatidylethanolamine (dihexadecanoyl, n-C16:0)  (cytosol)
   Genes: ERR2230141.contigs.RAST.CDS.1944

76. isotetradecanoyl-1-acylglycerol-3-phosphate O-acyltransferase, EC 2.3.1.51
   1-isotetradecanoyl-sn-glycerol 3-phosphate (12-methyl-tridecanoyl, iso-C14) + fa1coa,Iso-C14:0 CoA Isotetradecanoyl-CoA => CoA + H+ + 1,2-diisotetradecanoyl-sn-glycerol 3-phosphate (12-methyl-tridecanoyl, iso-C14)  (cytosol)
   Genes: ERR2230141.contigs.RAST.CDS.2615

77. isotetradecanoyl-phosphatidate cytidylyltransferase, EC 2.7.7.41
   CTP + H+ + 1,2-diisotetradecanoyl-sn-glycerol 3-phosphate (12-methyl-tridecanoyl, iso-C14) => CDP-1,2-diisotetradecanoylglycerol (12-methyl-tridecanoyl, iso-C14) + Diphosphate  (cytosol)
   Genes: ERR2230141.contigs.RAST.CDS.434

78. isotetradecanoyl-CDPdiacylglycerol-serine O-phosphatidyltransferase, EC 2.7.8.8
   CDP-1,2-diisotetradecanoylglycerol (12-methyl-tridecanoyl, iso-C14) + L-serine => CMP + H+ + Phosphatidylserine (12-methyl-tridecanoyl, iso-C14)  (cytosol)
   Genes: ERR2230141.contigs.RAST.CDS.1945

79. isotetradecanoyl-phosphatidylserine decarboxylase, EC 4.1.1.65
   H+ + Phosphatidylserine (12-methyl-tridecanoyl, iso-C14) => CO2 + Phosphatidylethanolamine (12-methyl-tridecanoyl, iso-C14)  (cytosol)
   Genes: ERR2230141.contigs.RAST.CDS.1944

80. isopentadecanoyl-1-acylglycerol-3-phosphate O-acyltransferase, EC 2.3.1.51
   1-isopentadecanoyl-sn-glycerol 3-phosphate (13-methyl-tetradecanoyl, iso-C15) + fa3coa,Iso-C15:0 CoA Isopentadecanoyl-CoA => CoA + H+ + 1,2-diisopentadecanoyl-sn-glycerol 3-phosphate (13-methyl-tetradecanoyl, iso-C15)  (cytosol)
   Genes: ERR2230141.contigs.RAST.CDS.2615

81. isopentadecanoyl-phosphatidate cytidylyltransferase, EC 2.7.7.41
   CTP + H+ + 1,2-diisopentadecanoyl-sn-glycerol 3-phosphate (13-methyl-tetradecanoyl, iso-C15) => CDP-1,2-diisopentadecanoylglycerol (13-methyl-tetradecanoyl, iso-C15) + Diphosphate  (cytosol)
   Genes: ERR2230141.contigs.RAST.CDS.434

82. isopentadecanoyl-CDPdiacylglycerol-serine O-phosphatidyltransferase, EC 2.7.8.8
   CDP-1,2-diisopentadecanoylglycerol (13-methyl-tetradecanoyl, iso-C15) + L-serine => CMP + H+ + Phosphatidylserine (13-methyl-tetradecanoyl, iso-C15)  (cytosol)
   Genes: ERR2230141.contigs.RAST.CDS.1945

83. isopentadecanoyl-phosphatidylserine decarboxylase, EC 4.1.1.65
   H+ + Phosphatidylserine (13-methyl-tetradecanoyl, iso-C15) => CO2 + Phosphatidylethanolamine (13-methyl-tetradecanoyl, iso-C15)  (cytosol)
   Genes: ERR2230141.contigs.RAST.CDS.1944

84. isohexadecanoyl-1-acylglycerol-3-phosphate O-acyltransferase, EC 2.3.1.51
   1-isohexadecanoyl-sn-glycerol 3-phosphate (14-methyl-pentadecanoyl, iso-C16) + fa6coa,Iso-C16:0 CoA Isohexadecanoyl-CoA => CoA + H+ + 1,2-diisohexadecanoyl-sn-glycerol 3-phosphate (14-methyl-pentadecanoyl, iso-C16)  (cytosol)
   Genes: ERR2230141.contigs.RAST.CDS.2615

85. isohexadecanoyl-phosphatidate cytidylyltransferase, EC 2.7.7.41
   CTP + H+ + 1,2-diisohexadecanoyl-sn-glycerol 3-phosphate (14-methyl-pentadecanoyl, iso-C16) => CDP-1,2-diisohexadecanoylglycerol (14-methyl-pentadecanoyl, iso-C16) + Diphosphate  (cytosol)
   Genes: ERR2230141.contigs.RAST.CDS.434

86. isohexadecanoyl-CDPdiacylglycerol-serine O-phosphatidyltransferase, EC 2.7.8.8
   CDP-1,2-diisohexadecanoylglycerol (14-methyl-pentadecanoyl, iso-C16) + L-serine => CMP + H+ + Phosphatidylserine (14-methyl-pentadecanoyl, iso-C16)  (cytosol)
   Genes: ERR2230141.contigs.RAST.CDS.1945

87. isohexadecanoyl-phosphatidylserine decarboxylase, EC 4.1.1.65
   H+ + Phosphatidylserine (14-methyl-pentadecanoyl, iso-C16) => CO2 + Phosphatidylethanolamine (14-methyl-pentadecanoyl, iso-C16)  (cytosol)
   Genes: ERR2230141.contigs.RAST.CDS.1944

88. anteisopentadecanoyl-1-acylglycerol-3-phosphate O-acyltransferase, EC 2.3.1.51
   1-anteisopentadecanoyl-sn-glycerol 3-phosphate (12-methyl-tetradecanoyl, anteiso-C15) + fa4coa,Anteiso-C15:0 CoA Anteisopentadecanoyl-CoA => CoA + H+ + 1,2-dianteisopentadecanoyl-sn-glycerol 3-phosphate (12-methyl-tetradecanoyl, anteiso-C15)  (cytosol)
   Genes: ERR2230141.contigs.RAST.CDS.2615

89. anteisopentadecanoyl-phosphatidate cytidylyltransferase, EC 2.7.7.41
   CTP + H+ + 1,2-dianteisopentadecanoyl-sn-glycerol 3-phosphate (12-methyl-tetradecanoyl, anteiso-C15) => CDP-1,2-dianteisopentadecanoylglycerol (12-methyl-tetradecanoyl, anteiso-C15) + Diphosphate  (cytosol)
   Genes: ERR2230141.contigs.RAST.CDS.434

90. anteisopentadecanoyl-CDPdiacylglycerol-serine O-phosphatidyltransferase, EC 2.7.8.8
   CDP-1,2-dianteisopentadecanoylglycerol (12-methyl-tetradecanoyl, anteiso-C15) + L-serine => CMP + H+ + Phosphatidylserine (12-methyl-tetradecanoyl, anteiso-C15)  (cytosol)
   Genes: ERR2230141.contigs.RAST.CDS.1945

91. anteisopentadecanoyl-phosphatidylserine decarboxylase, EC 4.1.1.65
   H+ + Phosphatidylserine (12-methyl-tetradecanoyl, anteiso-C15) => CO2 + Phosphatidylethanolamine (12-methyl-tetradecanoyl, anteiso-C15)  (cytosol)
   Genes: ERR2230141.contigs.RAST.CDS.1944

92. CDP-diacylglycerol synthetase (n-C12:0), EC 2.7.7.41
   CTP + H+ + 1,2-didodecanoyl-sn-glycerol 3-phosphate => CDP-1,2-didodecanoylglycerol + Diphosphate  (cytosol)
   Genes: ERR2230141.contigs.RAST.CDS.434

93. Phosphatidylserine syntase (n-C12:0), EC 2.7.8.8
   CDP-1,2-didodecanoylglycerol + L-serine => CMP + H+ + phosphatidylserine (didodecanoyl, n-C12:0)  (cytosol)
   Genes: ERR2230141.contigs.RAST.CDS.1945

94. Phosphatidylserine decarboxylase (n-C12:0), EC 4.1.1.65
   H+ + phosphatidylserine (didodecanoyl, n-C12:0) => CO2 + phosphatidylethanolamine (didodecanoyl, n-C12:0)  (cytosol)
   Genes: ERR2230141.contigs.RAST.CDS.1944

95. 1-tetradecanoyl-sn-glycerol 3-phosphate O-acyltransferase (n-C14:0), EC 2.3.1.51
   1-tetradecanoyl-sn-glycerol 3-phosphate + Myristoyl-ACP (n-C14:0ACP) => acyl carrier protein + 1,2-ditetradecanoyl-sn-glycerol 3-phosphate  (cytosol)
   Genes: ERR2230141.contigs.RAST.CDS.2615

96. 1-tetradec-7-enoyl-sn-glycerol 3-phosphate O-acyltransferase (n-C14:1), EC 2.3.1.51
   1-tetradec-7-enoyl-sn-glycerol 3-phosphate + cis-tetradec-7-enoyl-[acyl-carrier protein] (n-C14:1) => acyl carrier protein + 1,2-ditetradec-7-enoyl-sn-glycerol 3-phosphate  (cytosol)
   Genes: ERR2230141.contigs.RAST.CDS.2615

97. CDP-diacylglycerol synthetase (n-C14:1), EC 2.7.7.41
   CTP + H+ + 1,2-ditetradec-7-enoyl-sn-glycerol 3-phosphate => CDP-1,2-ditetradec-7-enoylglycerol + Diphosphate  (cytosol)
   Genes: ERR2230141.contigs.RAST.CDS.434

98. Phosphatidylserine syntase (n-C14:1), EC 2.7.8.8
   CDP-1,2-ditetradec-7-enoylglycerol + L-serine => CMP + H+ + phosphatidylserine (ditetradec-7-enoyl, n-C14:1)  (cytosol)
   Genes: ERR2230141.contigs.RAST.CDS.1945

99. Phosphatidylserine decarboxylase (n-C14:1), EC 4.1.1.65
   H+ + phosphatidylserine (ditetradec-7-enoyl, n-C14:1) => CO2 + phosphatidylethanolamine (ditetradec-7-enoyl, n-C14:1)  (cytosol)
   Genes: ERR2230141.contigs.RAST.CDS.1944

100. 1-hexadecanoyl-sn-glycerol 3-phosphate O-acyltransferase (n-C16:0), EC 2.3.1.51
   1-hexadecanoyl-sn-glycerol 3-phosphate + Palmitoyl-ACP (n-C16:0ACP) => acyl carrier protein + 1,2-dihexadecanoyl-sn-glycerol 3-phosphate  (cytosol)
   Genes: ERR2230141.contigs.RAST.CDS.2615

101. 1-hexadec-7-enoyl-sn-glycerol 3-phosphate O-acyltransferase (n-C16:1), EC 2.3.1.51
   1-hexadec-9-enoyl-sn-glycerol 3-phosphate + cis-hexadec-9-enoyl-[acyl-carrier protein] (n-C16:1) => acyl carrier protein + 1,2-dihexadec-9-enoyl-sn-glycerol 3-phosphate  (cytosol)
   Genes: ERR2230141.contigs.RAST.CDS.2615

102. CDP-diacylglycerol synthetase (n-C16:1), EC 2.7.7.41
   CTP + H+ + 1,2-dihexadec-9-enoyl-sn-glycerol 3-phosphate => CDP-1,2-dihexadec-9-enoylglycerol + Diphosphate  (cytosol)
   Genes: ERR2230141.contigs.RAST.CDS.434

103. Phosphatidylserine syntase (n-C16:1), EC 2.7.8.8
   CDP-1,2-dihexadec-9-enoylglycerol + L-serine => CMP + H+ + phosphatidylserine (dihexadec-9-enoyl, n-C16:1)  (cytosol)
   Genes: ERR2230141.contigs.RAST.CDS.1945

104. Phosphatidylserine decarboxylase (n-C16:1), EC 4.1.1.65
   H+ + phosphatidylserine (dihexadec-9-enoyl, n-C16:1) => CO2 + phosphatidylethanolamine (dihexadec-9enoyl, n-C16:1)  (cytosol)
   Genes: ERR2230141.contigs.RAST.CDS.1944

105. 1-octadecanoyl-sn-glycerol 3-phosphate O-acyltransferase (n-C18:0), EC 2.3.1.51
   1-octadecanoyl-sn-glycerol 3-phosphate + Octadecanoyl-ACP (n-C18:0ACP) => acyl carrier protein + 1,2-dioctadecanoyl-sn-glycerol 3-phosphate  (cytosol)
   Genes: ERR2230141.contigs.RAST.CDS.2615

106. 1-octadec-7-enoyl-sn-glycerol 3-phosphate O-acyltransferase (n-C18:1), EC 2.3.1.51
   1-octadec-11-enoyl-sn-glycerol 3-phosphate + cis-octadec-11-enoyl-[acyl-carrier protein] (n-C18:1) => acyl carrier protein + 1,2-dioctadec-11-enoyl-sn-glycerol 3-phosphate  (cytosol)
   Genes: ERR2230141.contigs.RAST.CDS.2615

107. CDP-diacylglycerol synthetase (n-C18:1), EC 2.7.7.41
   CTP + H+ + 1,2-dioctadec-11-enoyl-sn-glycerol 3-phosphate => CDP-1,2-dioctadec-11-enoylglycerol + Diphosphate  (cytosol)
   Genes: ERR2230141.contigs.RAST.CDS.434

108. Phosphatidylserine syntase (n-C18:1), EC 2.7.8.8
   CDP-1,2-dioctadec-11-enoylglycerol + L-serine => CMP + H+ + phosphatidylserine (dioctadec-11-enoyl, n-C18:1)  (cytosol)
   Genes: ERR2230141.contigs.RAST.CDS.1945

109. Phosphatidylserine decarboxylase (n-C18:1), EC 4.1.1.65
   H+ + phosphatidylserine (dioctadec-11-enoyl, n-C18:1) => CO2 + phosphatidylethanolamine (dioctadec-11-enoyl, n-C18:1)  (cytosol)
   Genes: ERR2230141.contigs.RAST.CDS.1944

110. diacylglycerol kinase (n-C12:0), EC 2.7.1.107
   1,2-Diacyl-sn-glycerol (didodecanoyl, n-C12:0) + ATP => ADP + H+ + 1,2-didodecanoyl-sn-glycerol 3-phosphate  (cytosol)
   Genes: ERR2230141.contigs.RAST.CDS.2322

111. diacylglycerol kinase (n-C14:0), EC 2.7.1.107
   1,2-Diacyl-sn-glycerol (ditetradecanoyl, n-C14:0) + ATP => ADP + H+ + 1,2-ditetradecanoyl-sn-glycerol 3-phosphate  (cytosol)
   Genes: ERR2230141.contigs.RAST.CDS.2322

112. diacylglycerol kinase (n-C14:1), EC 2.7.1.107
   1,2-Diacyl-sn-glycerol (ditetradec-7-enoyl, n-C14:1) + ATP => ADP + H+ + 1,2-ditetradec-7-enoyl-sn-glycerol 3-phosphate  (cytosol)
   Genes: ERR2230141.contigs.RAST.CDS.2322

113. diacylglycerol kinase (n-C16:0), EC 2.7.1.107
   1,2-Diacyl-sn-glycerol (dihexadecanoyl, n-C16:0) + ATP => ADP + H+ + 1,2-dihexadecanoyl-sn-glycerol 3-phosphate  (cytosol)
   Genes: ERR2230141.contigs.RAST.CDS.2322

114. diacylglycerol kinase (n-C16:1), EC 2.7.1.107
   1,2-Diacyl-sn-glycerol (dihexadec-9-enoyl, n-C16:1) + ATP => ADP + H+ + 1,2-dihexadec-9-enoyl-sn-glycerol 3-phosphate  (cytosol)
   Genes: ERR2230141.contigs.RAST.CDS.2322

115. diacylglycerol kinase (n-C18:0), EC 2.7.1.107
   1,2-Diacyl-sn-glycerol (dioctadecanoyl, n-C18:0) + ATP => ADP + H+ + 1,2-dioctadecanoyl-sn-glycerol 3-phosphate  (cytosol)
   Genes: ERR2230141.contigs.RAST.CDS.2322

116. diacylglycerol kinase (n-C18:1), EC 2.7.1.107
   1,2-Diacyl-sn-glycerol (dioctadec-11-enoyl, n-C18:1) + ATP => ADP + H+ + 1,2-dioctadec-11-enoyl-sn-glycerol 3-phosphate  (cytosol)
   Genes: ERR2230141.contigs.RAST.CDS.2322

117. Glycerophosphodiester Phosphodiesterase (Glycerophosphocholine), EC 3.1.4.2, 3.1.4.46
   sn-Glycero-3-phosphocholine + H2O => Choline + Glycerol 3-phosphate + H+  (cytosol)
   Genes: ERR2230141.contigs.RAST.CDS.550 or ERR2230141.contigs.RAST.CDS.3289 or ERR2230141.contigs.RAST.CDS.1653

118. Glycerophosphodiester phosphodiesterase (Glycerophosphoethanolamine), EC 3.1.4.46
   sn-Glycero-3-phosphoethanolamine + H2O => Ethanolamine + Glycerol 3-phosphate + H+  (cytosol)
   Genes: ERR2230141.contigs.RAST.CDS.1653 or ERR2230141.contigs.RAST.CDS.3289 or ERR2230141.contigs.RAST.CDS.550

119. Glycerophosphodiester phosphodiesterase (Glycerophosphoglycerol), EC 3.1.4.46
   Glycerophosphoglycerol + H2O => Glycerol 3-phosphate + Glycerol + H+  (cytosol)
   Genes: ERR2230141.contigs.RAST.CDS.1653 or ERR2230141.contigs.RAST.CDS.3289 or ERR2230141.contigs.RAST.CDS.550

120. anteisoheptadecanoyl-Diacylglycerol kinase, EC 2.7.1.107
   1,2-Dianteisoheptadecanoyl-sn-glycerol + ATP => ADP + H+ + 1,2-dianteisoheptadecanoyl-sn-glycerol 3-phosphate (14-methyl-hexadecanoyl, anteiso-C17)  (cytosol)
   Genes: ERR2230141.contigs.RAST.CDS.2322

121. anteisopentadecanoyl-Diacylglycerol kinase, EC 2.7.1.107
   1,2-Dianteisopentadecanoyl-sn-glycerol + ATP => ADP + H+ + 1,2-dianteisopentadecanoyl-sn-glycerol 3-phosphate (12-methyl-tetradecanoyl, anteiso-C15)  (cytosol)
   Genes: ERR2230141.contigs.RAST.CDS.2322

122. isoheptadecanoyl-Diacylglycerol kinase, EC 2.7.1.107
   1,2-Diisoheptadecanoyl-sn-glycerol + ATP => ADP + H+ + 1,2-diisoheptadecanoyl-sn-glycerol 3-phosphate (15-methyl-hexadecanoyl, iso-C17)  (cytosol)
   Genes: ERR2230141.contigs.RAST.CDS.2322

123. isohexadecanoyl-Diacylglycerol kinase, EC 2.7.1.107
   1,2-Diisohexadecanoyl-sn-glycerol + ATP => ADP + H+ + 1,2-diisohexadecanoyl-sn-glycerol 3-phosphate (14-methyl-pentadecanoyl, iso-C16)  (cytosol)
   Genes: ERR2230141.contigs.RAST.CDS.2322

124. isopentadecanoyl-Diacylglycerol kinase, EC 2.7.1.107
   1,2-Diisopentadecanoyl-sn-glycerol + ATP => ADP + H+ + 1,2-diisopentadecanoyl-sn-glycerol 3-phosphate (13-methyl-tetradecanoyl, iso-C15)  (cytosol)
   Genes: ERR2230141.contigs.RAST.CDS.2322

125. isotetradecanoyl-Diacylglycerol kinase, EC 2.7.1.107
   1,2-Diisotetradecanoyl-sn-glycerol + ATP => ADP + H+ + 1,2-diisotetradecanoyl-sn-glycerol 3-phosphate (12-methyl-tridecanoyl, iso-C14)  (cytosol)
   Genes: ERR2230141.contigs.RAST.CDS.2322